Alpha-ribazole biosynthesis in Paenibacillus donghaensis

Class: Nucleoside biosynthesis. Proteins placed by automatic annotation (unreviewed entries).

Sub-pathway: alpha-ribazole from 5,6-dimethylbenzimidazole
Step 1 of 2: nicotinate-nucleotide--dimethylbenzimidazole phosphoribosyltransferase (EC 2.4.2.21). Genes: cobT (B9T62_01500, A0A2Z2KCD4)
  5,6-dimethylbenzimidazole + nicotinate beta-D-ribonucleotide = alpha-ribazole 5'-phosphate + nicotinate + H(+) [RHEA:11196]
